MapMan bin: Protein biosynthesis > organelle machinery > plastidial ribosome > large ribosomal subunit proteome > component psRPL6
Species: Avicennia marina
Database: MapMan bin assignment (PLAZA 5.0)
Identifier: 17.7.2.1.6
Parent bin: Protein biosynthesis > organelle machinery > plastidial ribosome > large ribosomal subunit proteome

Genes assigned to this bin (1):
- MSTRG.23886
